Organism: Herminiimonas fonticola. Proteins placed by automatic annotation (unreviewed entries).

Sub-pathway: IMP from 5-formamido-1-(5-phospho-D-ribosyl)imidazole-4-carboxamide
Step 1 of 1: IMP cyclohydrolase (EC 3.5.4.10); phosphoribosylaminoimidazolecarboxamide formyltransferase (EC 2.1.2.3). Genes: purH (EV677_2461, A0A4R6G5A3)
  IMP + H2O = 5-formamido-1-(5-phospho-D-ribosyl)imidazole-4-carboxamide [RHEA:18445]
  (6R)-10-formyltetrahydrofolate + 5-amino-1-(5-phospho-beta-D-ribosyl)imidazole-4-carboxamide = 5-formamido-1-(5-phospho-D-ribosyl)imidazole-4-carboxamide + (6S)-5,6,7,8-tetrahydrofolate [RHEA:22192]

Sub-pathway: N(1)-(5-phospho-D-ribosyl)glycinamide from 5-phospho-alpha-D-ribose 1-diphosphate
Step 1 of 2: amidophosphoribosyltransferase (EC 2.4.2.14). Genes: purF (EV677_2156, A0A4R6G6H3)
  5-phospho-beta-D-ribosylamine + L-glutamate + diphosphate = 5-phospho-alpha-D-ribose 1-diphosphate + L-glutamine + H2O [RHEA:14905]
Step 2 of 2: phosphoribosylamine--glycine ligase (EC 6.3.4.13). Genes: purD (EV677_2663, A0A4R6G3Y3)
  5-phospho-beta-D-ribosylamine + glycine + ATP = N(1)-(5-phospho-beta-D-ribosyl)glycinamide + ADP + phosphate + H(+) [RHEA:17453]

Sub-pathway: N(2)-formyl-N(1)-(5-phospho-D-ribosyl)glycinamide from N(1)-(5-phospho-D-ribosyl)glycinamide (10-formyl THF route)
Step 1 of 1: phosphoribosylglycinamide formyltransferase 1 (EC 2.1.2.2). Genes: purN (EV677_1057, A0A4R6GJ98)
  N(1)-(5-phospho-beta-D-ribosyl)glycinamide + (6R)-10-formyltetrahydrofolate = N(2)-formyl-N(1)-(5-phospho-beta-D-ribosyl)glycinamide + (6S)-5,6,7,8-tetrahydrofolate + H(+) [RHEA:15053]

Sub-pathway: N(2)-formyl-N(1)-(5-phospho-D-ribosyl)glycinamide from N(1)-(5-phospho-D-ribosyl)glycinamide (formate route)
Step 1 of 1: phosphoribosylglycinamide formyltransferase 2 (EC 6.3.1.21). Genes: purT (EV677_2310, A0A4R6G8S0)
  N(1)-(5-phospho-beta-D-ribosyl)glycinamide + formate + ATP = N(2)-formyl-N(1)-(5-phospho-beta-D-ribosyl)glycinamide + ADP + phosphate + H(+) [RHEA:24829]

Sub-pathway: 5-amino-1-(5-phospho-D-ribosyl)imidazole from N(2)-formyl-N(1)-(5-phospho-D-ribosyl)glycinamide
Step 1 of 2: phosphoribosylformylglycinamidine synthase (EC 6.3.5.3). Genes: purL (EV677_2773, A0A4R6G1R0)
  N(2)-formyl-N(1)-(5-phospho-beta-D-ribosyl)glycinamide + L-glutamine + ATP + H2O = 2-formamido-N(1)-(5-O-phospho-beta-D-ribosyl)acetamidine + L-glutamate + ADP + phosphate + H(+) [RHEA:17129]
Step 2 of 2: phosphoribosylformylglycinamidine cyclo-ligase (EC 6.3.3.1). Genes: purM (EV677_0936, A0A4R6GHI0)
  2-formamido-N(1)-(5-O-phospho-beta-D-ribosyl)acetamidine + ATP = 5-amino-1-(5-phospho-beta-D-ribosyl)imidazole + ADP + phosphate + H(+) [RHEA:23032]

Sub-pathway: 5-amino-1-(5-phospho-D-ribosyl)imidazole-4-carboxylate from 5-amino-1-(5-phospho-D-ribosyl)imidazole (N5-CAIR route)
Step 1 of 2: 5-(carboxyamino)imidazole ribonucleotide synthase (EC 6.3.4.18). Genes: purK (EV677_0964, A0A4R6GJ14)
  5-amino-1-(5-phospho-beta-D-ribosyl)imidazole + hydrogencarbonate + ATP = 5-carboxyamino-1-(5-phospho-D-ribosyl)imidazole + ADP + phosphate + 2 H(+) [RHEA:19317]
Step 2 of 2: 5-(carboxyamino)imidazole ribonucleotide mutase (EC 5.4.99.18). Genes: purE (EV677_0963, A0A4R6GHG6)
  5-carboxyamino-1-(5-phospho-D-ribosyl)imidazole + H(+) = 5-amino-1-(5-phospho-D-ribosyl)imidazole-4-carboxylate [RHEA:13193]

Sub-pathway: 5-amino-1-(5-phospho-D-ribosyl)imidazole-4-carboxamide from 5-amino-1-(5-phospho-D-ribosyl)imidazole-4-carboxylate
Step 1 of 2: phosphoribosylaminoimidazolesuccinocarboxamide synthase (EC 6.3.2.6). Genes: purC (EV677_0962, A0A4V3BWF2)
  5-amino-1-(5-phospho-D-ribosyl)imidazole-4-carboxylate + L-aspartate + ATP = (2S)-2-[5-amino-1-(5-phospho-beta-D-ribosyl)imidazole-4-carboxamido]succinate + ADP + phosphate + 2 H(+) [RHEA:22628]
Step 2 of 2: adenylosuccinate lyase (EC 4.3.2.2). Genes: EV677_2510 (A0A4R6G3K8)
  (2S)-2-[5-amino-1-(5-phospho-beta-D-ribosyl)imidazole-4-carboxamido]succinate = 5-amino-1-(5-phospho-beta-D-ribosyl)imidazole-4-carboxamide + fumarate [RHEA:23920]
  N(6)-(1,2-dicarboxyethyl)-AMP = fumarate + AMP [RHEA:16853]

Sub-pathway: formate from 10-formyl-5,6,7,8-tetrahydrofolate
Step 1 of 1: formyltetrahydrofolate deformylase (EC 3.5.1.10). Genes: purU (EV677_1966, A0A4V3BV69)
  (6R)-10-formyltetrahydrofolate + H2O = (6S)-5,6,7,8-tetrahydrofolate + formate + H(+) [RHEA:19833]

Pathway: IMP biosynthesis via de novo pathway (purine metabolism) in Herminiimonas fonticola.
